Lelliottia_amnigena_S43_bc43_testmultiplegenomes (TheMEMOLab/SalmonMicrobialGenomeAtlas_SMGA): Purine synthesis
Organism: Lelliottia amnigena
14 reactions and 19 genes.

1. adenylsuccinate lyase, EC 4.3.2.2
   N6-(1,2-Dicarboxyethyl)-AMP <-> AMP + Fumarate  (cytosol)
   Genes: Lelliottia_amnigena_S43_bc43__testmultiplegenomes.RAST.CDS.7378 or Lelliottia_amnigena_S43_bc43__testmultiplegenomes.RAST.CDS.7378

2. adenylosuccinate lyase, EC 4.3.2.2
   (S)-2-[5-Amino-1-(5-phospho-D-ribosyl)imidazole-4-carboxamido]succinate <-> 5-Amino-1-(5-Phospho-D-ribosyl)imidazole-4-carboxamide + Fumarate  (cytosol)
   Genes: Lelliottia_amnigena_S43_bc43__testmultiplegenomes.RAST.CDS.7378

3. Phosphoribosylaminoimidazolecarboxamide Formyltransferase, EC 2.1.2.3
   10-Formyltetrahydrofolate + 5-Amino-1-(5-Phospho-D-ribosyl)imidazole-4-carboxamide <-> 5-Formamido-1-(5-phospho-D-ribosyl)imidazole-4-carboxamide + 5,6,7,8-Tetrahydrofolate  (cytosol)
   Genes: Lelliottia_amnigena_S43_bc43__testmultiplegenomes.RAST.CDS.254

4. IMP Cyclohydrolase, EC 2.1.2.3, 3.5.4.10
   H2O + IMP <-> 5-Formamido-1-(5-phospho-D-ribosyl)imidazole-4-carboxamide  (cytosol)
   Genes: Lelliottia_amnigena_S43_bc43__testmultiplegenomes.RAST.CDS.254

5. 1-(5-Phosphoribosyl)-5-amino-4-imidazolecarboxamide:pyrophosphate phosphoribosyltransferase
   5-Amino-4-imidazolecarboxyamide + 5-Phospho-alpha-D-ribose 1-diphosphate -> 5-Amino-1-(5-Phospho-D-ribosyl)imidazole-4-carboxamide + H+ + Diphosphate  (cytosol)
   Genes: Lelliottia_amnigena_S43_bc43__testmultiplegenomes.RAST.CDS.6229

6. phosphoribosylaminoimidazole carboxylase (mutase rxn), EC 5.4.99.18
   5-amino-1-(5-phospho-D-ribosyl)imidazole-4-carboxylate <-> 5-phosphoribosyl-5-carboxyaminoimidazole  (cytosol)
   Genes: Lelliottia_amnigena_S43_bc43__testmultiplegenomes.RAST.CDS.6275

7. Insosine Kinase, EC 2.7.1.73
   ATP + Inosine -> ADP + H+ + IMP  (cytosol)
   Genes: Lelliottia_amnigena_S43_bc43__testmultiplegenomes.RAST.CDS.6245 or Lelliottia_amnigena_S43_bc43__testmultiplegenomes.RAST.CDS.6246

8. phosphoribosylglycinamide synthetase
   ATP + Glycine + 5-Phospho-beta-D-ribosylamine -> ADP + N1-(5-Phospho-D-ribosyl)glycinamide + H+ + phosphate  (cytosol)
   Genes: Lelliottia_amnigena_S43_bc43__testmultiplegenomes.RAST.CDS.256 or Lelliottia_amnigena_S43_bc43__testmultiplegenomes.RAST.CDS.255

9. phosphoribosylglycinamide formyltransferase, irreversible
   10-Formyltetrahydrofolate + N1-(5-Phospho-D-ribosyl)glycinamide -> N2-Formyl-N1-(5-phospho-D-ribosyl)glycinamide + H+ + 5,6,7,8-Tetrahydrofolate  (cytosol)
   Genes: Lelliottia_amnigena_S43_bc43__testmultiplegenomes.RAST.CDS.2736

10. Phosphoribosylformylglycinamidine Synthase, EC 6.3.5.3
   ATP + N2-Formyl-N1-(5-phospho-D-ribosyl)glycinamide + L-glutamine + H2O -> ADP + 2-(Formamido)-N1-(5-phospho-D-ribosyl)acetamidine + L-glutamate + H+ + phosphate  (cytosol)
   Genes: (Lelliottia_amnigena_S43_bc43__testmultiplegenomes.RAST.CDS.2827 or Lelliottia_amnigena_S43_bc43__testmultiplegenomes.RAST.CDS.2829 or Lelliottia_amnigena_S43_bc43__testmultiplegenomes.RAST.CDS.2828) and (Lelliottia_amnigena_S43_bc43__testmultiplegenomes.RAST.CDS.2827 or Lelliottia_amnigena_S43_bc43__testmultiplegenomes.RAST.CDS.2829 or Lelliottia_amnigena_S43_bc43__testmultiplegenomes.RAST.CDS.2828)

11. phosphoribosylaminoimidazole synthase, EC 6.3.3.1
   ATP + 2-(Formamido)-N1-(5-phospho-D-ribosyl)acetamidine -> ADP + 5-amino-1-(5-phospho-D-ribosyl)imidazole + 2 H+ + phosphate  (cytosol)
   Genes: Lelliottia_amnigena_S43_bc43__testmultiplegenomes.RAST.CDS.2734 or Lelliottia_amnigena_S43_bc43__testmultiplegenomes.RAST.CDS.2735

12. phosphoribosylaminoimidazole carboxylase, EC 6.3.4.18
   5-amino-1-(5-phospho-D-ribosyl)imidazole + ATP + Bicarbonate -> 5-phosphoribosyl-5-carboxyaminoimidazole + ADP + H+ + phosphate  (cytosol)
   Genes: Lelliottia_amnigena_S43_bc43__testmultiplegenomes.RAST.CDS.6274

13. GAR transformylase-T, EC 2.1.2, 2.1.2.-
   ATP + Formate + N1-(5-Phospho-D-ribosyl)glycinamide -> ADP + N2-Formyl-N1-(5-phospho-D-ribosyl)glycinamide + H+ + phosphate  (cytosol)
   Genes: Lelliottia_amnigena_S43_bc43__testmultiplegenomes.RAST.CDS.2468 or Lelliottia_amnigena_S43_bc43__testmultiplegenomes.RAST.CDS.2467 or Lelliottia_amnigena_S43_bc43__testmultiplegenomes.RAST.CDS.2469

14. phosphoribosylaminoimidazolesuccinocarboxamide synthase, EC 6.3.2.6
   5-amino-1-(5-phospho-D-ribosyl)imidazole-4-carboxylate + L-aspartate + ATP -> (S)-2-[5-Amino-1-(5-phospho-D-ribosyl)imidazole-4-carboxamido]succinate + ADP + H+ + phosphate  (cytosol)
   Genes: Lelliottia_amnigena_S43_bc43__testmultiplegenomes.RAST.CDS.2703